A KEGG organism pathway
Organism: Sulfitobacter faviae (Prokaryotes > Bacteria > Alphaproteobacteria > Sulfitobacter)
The steps and any description are KEGG's general ones. This genome's genes are matched to them by orthology.

[Interactions and regulation (reference wiring, genes placed by orthology)]
beta-Lactam antibiotics inhibits PL335_06045 [mrcA], mrdA, PL335_05275 [ftsI] and the complex of PL335_16020 [acrB] + PL335_16025 [acrA] + PL335_04095 [tolC].
beta-Lactam antibiotics indirectly activates oppB group (oppB, oppD, PL335_15940 [oppA], PL335_15930 [oppC], PL335_15920 [oppF]).
oppB group indirectly activates nagZ.

[Genes]
nagZ (PL335_08495): beta-N-acetylhexosaminidase [K01207; EC 3.2.1.52]
PL335_15940: peptide ABC transporter substrate-binding protein [K15580]
oppB (PL335_15935): oligopeptide ABC transporter permease OppB [K15581]
PL335_15930: ABC transporter permease subunit [K15582]
oppD (PL335_15925): oligopeptide ABC transporter ATP-binding protein OppD [K15583]
PL335_15920: ATP-binding cassette domain-containing protein [K10823]
PL335_16025: efflux RND transporter periplasmic adaptor subunit [K03585]
PL335_16020: efflux RND transporter permease subunit [K18138]
PL335_04095: TolC family outer membrane protein [K12340]
PL335_06045: penicillin-binding protein 1A [K05366; EC 2.4.99.28, 3.4.16.4]
mrdA (PL335_13760): penicillin-binding protein 2 [K05515; EC 3.4.16.4]
PL335_05275: penicillin-binding protein 2 [K03587; EC 3.4.16.4]

The pathway described above: beta-Lactam resistance - Sulfitobacter faviae
KEGG pathway sfav01501
Class: Human Diseases > Drug resistance: antimicrobial
